L-tryptophan biosynthesis in Lactococcus hircilactis

Class: Amino-acid biosynthesis. Proteins placed by automatic annotation (unreviewed entries).

Sub-pathway: L-tryptophan from chorismate
Step 1 of 5: anthranilate synthase (EC 4.1.3.27). Genes: trpE (GHI93_02825, A0A7X1Z7T2)
  chorismate + L-glutamine = anthranilate + pyruvate + L-glutamate + H(+) [RHEA:21732]
Step 2 of 5: anthranilate phosphoribosyltransferase (EC 2.4.2.18). Genes: trpD (GHI93_02810, A0A7X1Z8S1)
  N-(5-phospho-beta-D-ribosyl)anthranilate + diphosphate = 5-phospho-alpha-D-ribose 1-diphosphate + anthranilate [RHEA:11768]
Step 3 of 5: phosphoribosylanthranilate isomerase (EC 5.3.1.24). Genes: trpF (GHI93_02710, A0A7X1Z702)
  N-(5-phospho-beta-D-ribosyl)anthranilate = 1-(2-carboxyphenylamino)-1-deoxy-D-ribulose 5-phosphate [RHEA:21540]
Step 4 of 5: indole-3-glycerol-phosphate synthase (EC 4.1.1.48). Genes: trpC (GHI93_02775, A0A7X2CZS0)
  1-(2-carboxyphenylamino)-1-deoxy-D-ribulose 5-phosphate + H(+) = (1S,2R)-1-C-(indol-3-yl)glycerol 3-phosphate + CO2 + H2O [RHEA:23476]
Step 5 of 5: tryptophan synthase (EC 4.2.1.20). Genes: trpA (GHI93_02665, A0A7X1Z8S8), trpB (GHI93_02685, A0A7X2D018)
  (1S,2R)-1-C-(indol-3-yl)glycerol 3-phosphate + L-serine = D-glyceraldehyde 3-phosphate + L-tryptophan + H2O [RHEA:10532]
